Halomonas_stevensii_CORRECTED (javiersolerasanchez/TFG_MicrobialCommunity): genome-scale metabolic model of Vreelandella stevensii
File Halomonas_stevensii_CORRECTED.xml in the GitHub repository javiersolerasanchez/TFG_MicrobialCommunity.

The model has 1752 reactions, 1686 metabolites and 832 genes. Metabolites by compartment: cytosol_0 1002, cytosol 562, extracellular_0 122.
The model file names no subsystems; reactions are grouped by the subsystem or pathway that their identifiers have in BiGG, VMH, KEGG or MetaCyc, so a group may be only a fragment of its pathway.

Subsystems (reactions, genes):
- Reactions with no subsystem: 456, 240
- Transport: 239, 116
- Exchange and demand reactions: 122, 0
- Purine metabolism: 70, 38
- Pyrimidine metabolism: 48, 32
- Porphyrin and chlorophyll metabolism: 44, 29
- Arginine and proline metabolism: 34, 26
- Glycine, serine and threonine metabolism: 26, 31
- Ubiquinone and other terpenoid-quinone biosynthesis: 25, 13
- Cysteine and methionine metabolism: 23, 19
- Fatty acid biosynthesis: 22, 14
- Valine, leucine and isoleucine degradation: 21, 22
- Phenylalanine, tyrosine and tryptophan biosynthesis: 20, 20
- Glycolysis / Gluconeogenesis: 20, 31
- Fatty acid elongation: 20, 11
- Lipopolysaccharide biosynthesis: 18, 17
- Alanine, aspartate and glutamate metabolism: 18, 29
- Folate biosynthesis: 17, 9
- Pentose phosphate pathway: 16, 13
- Pyruvate metabolism: 16, 12
- Aminoacyl-tRNA biosynthesis: 16, 0
- Nicotinate and nicotinamide metabolism: 15, 11
- Glyoxylate and dicarboxylate metabolism: 14, 14
- Thiamine metabolism: 14, 7
- Pantothenate and CoA biosynthesis: 13, 11
- Terpenoid backbone biosynthesis: 13, 8
- Citrate cycle (TCA cycle): 13, 12
- One carbon pool by folate: 12, 4
- Glycerophospholipid metabolism: 12, 4
- Histidine metabolism: 12, 15
- Vitamin B6 metabolism: 11, 7
- Naphthalene degradation: 11, 0
- Lysine biosynthesis: 11, 11
- Propanoate metabolism: 10, 9
- Phenylalanine metabolism: 10, 6
- Glutathione metabolism: 10, 8
- Riboflavin metabolism: 9, 8
- Valine, leucine and isoleucine biosynthesis: 9, 10
- Amino sugar and nucleotide sugar metabolism: 8, 6
- Xylene degradation: 8, 0
- Peptidoglycan biosynthesis: 8, 4
- Carotenoid biosynthesis: 8, 0
- Inositol phosphate metabolism: 7, 7
- Streptomycin biosynthesis: 7, 14
- Pentose and glucuronate interconversions: 7, 6
- Drug metabolism - other enzymes: 7, 0
- Steroid hormone biosynthesis: 7, 0
- Benzoate degradation: 7, 3
- Tyrosine metabolism: 6, 0
- Chlorocyclohexane and chlorobenzene degradation: 6, 0
- Nitrogen metabolism: 5, 5
- Toluene degradation: 5, 0
- beta-Alanine metabolism: 5, 7
- Butanoate metabolism: 5, 4
- Fatty Acid Degradation: 5, 12
- Tryptophan metabolism: 5, 0
- Fructose and mannose metabolism: 5, 4
- Aminobenzoate degradation: 5, 0
- Phenylpropanoid biosynthesis: 5, 0
- Brassinosteroid biosynthesis: 5, 0
- Limonene and pinene degradation: 5, 0
- Galactose metabolism: 4, 3
- D-Glutamine and D-glutamate metabolism: 4, 3
- Lysine degradation: 4, 2
- Biotin metabolism: 4, 5
- Glycerolipid metabolism: 4, 10
- Polycyclic aromatic hydrocarbon degradation: 4, 0
- Bisphenol degradation: 4, 0
- Sulfur metabolism: 3, 2
- superpathway of chorismate metabolism: 3, 1
- Synthesis and degradation of ketone bodies: 3, 5
- Biosynthesis of unsaturated fatty acids: 3, 0
- Primary bile acid biosynthesis: 3, 0
- Methane metabolism: 3, 2
- alpha-Linolenic acid metabolism: 3, 0
- Sphingolipid metabolism: 3, 0
- Ascorbate and aldarate metabolism: 2, 0
- Styrene degradation: 2, 0
- D-Alanine metabolism: 2, 2
- aerobic respiration I (cytochrome c): 2, 5
- Lipid A-core biosynthesis (E. coli K-12): 2, 3
- 4-hydroxyphenylacetate degradation: 2, 0
- Biosynthesis of ansamycins: 2, 0
- Selenocompound metabolism: 2, 1
- DDT degradation: 2, 0
- Taurine and hypotaurine metabolism: 2, 2
- Carbon fixation in photosynthetic organisms: 2, 2
- Ether lipid metabolism: 2, 0
- glycerol-3-phosphate to cytochrome bo oxidase electron transfer: 2, 1
- Starch and sucrose metabolism: 2, 3
- long-chain fatty acid activation: 2, 6
- Carbon fixation pathways in prokaryotes: 1, 1
- sedoheptulose bisphosphate bypass: 1, 1
- TCA cycle VII (acetate-producers): 1, 1
- Caprolactam degradation: 1, 0
- superpathway of cytosolic glycolysis (plants), pyruvate dehydrogenase and TCA cycle: 1, 0
- arsenic detoxification (mammals): 1, 1
- L-lysine biosynthesis I: 1, 2
- rubber biosynthesis: 1, 1
- pyruvate to cytochrome bo oxidase electron transfer: 1, 1
- ATP biosynthesis: 1, 5
- S-adenosyl-L-methionine cycle I: 1, 2
- Cyanoamino acid metabolism: 1, 3
- (aminomethyl)phosphonate degradation: 1, 1
- superpathway of (Kdo)2-lipid A biosynthesis: 1, 1
- pyruvate fermentation to hexanol (engineered): 1, 1
- Chloroalkane and chloroalkene degradation: 1, 0
- superoxide radicals degradation: 1, 1
- Ethylbenzene degradation: 1, 0
- Dioxin degradation: 1, 0
- superpathway of branched chain amino acid biosynthesis: 1, 0
- superpathway of phospholipid biosynthesis I (bacteria): 1, 2
- ophiobolin F biosynthesis: 1, 2
- polyphosphate metabolism: 1, 0
- Isoquinoline alkaloid biosynthesis: 1, 0
- C5-Branched dibasic acid metabolism: 1, 0
- pentose phosphate pathway (oxidative branch) I: 1, 1
- Biosynthesis of siderophore group nonribosomal peptides: 1, 2
- superpathway of seleno-compound metabolism: 1, 0
- Insect hormone biosynthesis: 1, 0
- aminopropanol phosphate biosynthesis II: 1, 0
- Tropane, piperidine and pyridine alkaloid biosynthesis: 1, 0
- taxiphyllin biosynthesis: 1, 0
- superpathway of histidine, purine, and pyrimidine biosynthesis: 1, 1
- D-Arginine and D-ornithine metabolism: 1, 0
- spermine and spermidine degradation I: 1, 1
- beta-alanine biosynthesis II: 1, 0
- Butirosin and neomycin biosynthesis: 1, 1
- gallate degradation II: 1, 0
- Geraniol degradation: 1, 0

Biomass reaction GramNegativeBiomass auto biomass: 35.5403 H2O + 40.1102 ATP + 0.00309647 NAD + 0.00309647 NADP + 0.00309647 CoA + 0.00309647 FAD + 0.00309647 Pyridoxal phosphate + 0.00309647 S-Adenosyl-L-methionine + 0.219088 L-Glutamate + 0.00309647 Heme + 0.00309647 Mn2+ + 0.50987 Glycine + 0.00309647 Zn2+ + 0.427934 L-Alanine + 0.135407 GTP + 0.285438 L-Lysine + 0.200831 L-Aspartate + 0.00309647 GSH + 0.00309647 Sulfate + 0.246697 L-Arginine + 0.0841036 CTP + 0.219088 L-Glutamine + 0.179456 L-Serine + 0.00309647 TPP + 0.00309647 Cu2+ + 0.127801 L-Methionine + 0.0908319 UTP + 0.00309647 Ca2+ + 0.0472019 L-Tryptophan + 0.154519 L-Phenylalanine + 0.120677 L-Tyrosine + 0.0761465 L-Cysteine + 0.00309647 Tetrahydrofolate + 0.00309647 Cl- + 0.375389 L-Leucine + 0.0127355 dATP + 0.00309647 Putrescine + 0.0792636 L-Histidine + 0.184355 L-Proline + 0.200831 L-Asparagine + 0.00309647 Co2+ + 0.352233 L-Valine + 0.211073 L-Threonine + 0.00309647 Calomide + 0.00309647 10-Formyltetrahydrofolate + 0.00309647 K+ + 0.00309647 Riboflavin + 0.0193024 dGTP + 0.00309647 Mg + 0.00309647 Spermidine + 0.241799 L-Isoleucine + 0.00309647 5-Methyltetrahydrofolate + 0.0193024 dCTP + 0.0127355 TTP + 0.00309647 Siroheme + 0.0250106 Bactoprenyl diphosphate + 0.00309647 Fe2+ + 0.00309647 fe3 + 0.00309647 ACP + 0.00309647 2-Demethylmenaquinone 8 + 0.0250106 core oligosaccharide lipid A + 0.00309647 Menaquinone 8 + 0.010648 phosphatidylethanolamine dioctadecanoyl + 0.010648 Phosphatidylglycerol dioctadecanoyl + 0.00309647 Ubiquinone-8 + 0.0250106 Peptidoglycan polymer (n subunits) + 0.010648 Diisoheptadecanoylphosphatidylethanolamine + 0.010648 Dianteisoheptadecanoylphosphatidylethanolamine + 0.010648 Diisoheptadecanoylphosphatidylglycerol + 0.010648 Dianteisoheptadecanoylphosphatidylglycerol + 0.010648 Stearoylcardiolipin (B. subtilis) + 0.010648 Isoheptadecanoylcardiolipin (B. subtilis) + 0.010648 Anteisoheptadecanoylcardiolipin (B. subtilis) + Protein biosynthesis + DNA replication + RNA transcription => 40 ADP + 39.9969 Phosphate + 0.484594 PPi + 40 H+ + 0.00309647 Dimethylbenzimidazole + 0.00309647 Cobinamide + Biomass + 0.00309647 apo-ACP + 0.0250106 Peptidoglycan polymer (n-1 subunits)